# Glycerophospholipid metabolism - Aerococcus urinaeequi
KEGG pathway aui00564
Organism: Aerococcus urinaeequi (Prokaryotes > Bacteria > Bacilli > Aerococcus)
Genes are placed on KEGG's reference pathway by orthology. The organism may not use every step.
Class: Metabolism > Lipid metabolism

## Reactions
* Phosphatidate => CDP-diacylglycerol. CTP + Phosphatidate <=> Diphosphate + CDP-diacylglycerol (R01799, EC 2.7.7.41). Catalysed by phosphatidate cytidylyltransferase: APT62_05505.
* 1,2-Diacyl-sn-glycerol => Phosphatidate. ATP + 1,2-Diacyl-sn-glycerol <=> ADP + Phosphatidate (R02240, EC 2.7.1.107). Catalysed by diacylglycerol kinase (ATP): APT62_04210.
* sn-Glycero-3-phosphocholine => sn-Glycerol 3-phosphate + Choline. sn-Glycero-3-phosphocholine + H2O <=> Choline + sn-Glycerol 3-phosphate (R01030, EC 3.1.4.46). Catalysed by glycerophosphoryl diester phosphodiesterase: APT62_03995.
* sn-Glycerol 3-phosphate <=> Glycerone phosphate. sn-Glycerol 3-phosphate + NAD+ <=> Glycerone phosphate + NADH + H+ (R00842, EC 1.1.1.94). Catalysed by glycerol-3-phosphate dehydrogenase (NAD(P)+): APT62_01265.
* 1-Acyl-sn-glycerol 3-phosphate => Phosphatidate. Phosphatidate + CoA <=> 1-Acyl-sn-glycerol 3-phosphate + Acyl-CoA (R02241, EC 2.3.1.51). Catalysed by 1-acyl-sn-glycerol-3-phosphate acyltransferase: APT62_05570.
* sn-Glycerol 3-phosphate <=> Glycerone phosphate. sn-Glycerol 3-phosphate + NADP+ <=> Glycerone phosphate + NADPH + H+ (R00844, EC 1.1.1.94). Catalysed by glycerol-3-phosphate dehydrogenase (NAD(P)+): APT62_01265.
* sn-Glycerol 3-phosphate <=> Glycerone phosphate. sn-Glycerol 3-phosphate + Oxygen <=> Glycerone phosphate + Hydrogen peroxide (R00846, EC 1.1.3.21). Catalysed by alpha-glycerophosphate oxidase: APT62_04800.
* sn-Glycerol 3-phosphate => 1-Acyl-sn-glycerol 3-phosphate. Acyl phosphate + sn-Glycerol 3-phosphate <=> 1-Acyl-sn-glycerol 3-phosphate + Orthophosphate (R12241, EC 2.3.1.275). Catalysed by acyl phosphate:glycerol-3-phosphate acyltransferase: APT62_04755.
* sn-Glycero-3-phosphoethanolamine => Ethanolamine + sn-Glycerol 3-phosphate. sn-Glycero-3-phosphoethanolamine + H2O <=> Ethanolamine + sn-Glycerol 3-phosphate (R01470, EC 3.1.4.46). Catalysed by glycerophosphoryl diester phosphodiesterase: APT62_03995.
* CDP-diacylglycerol => Phosphatidylglycerophosphate. CDP-diacylglycerol + sn-Glycerol 3-phosphate <=> CMP + Phosphatidylglycerophosphate (R01801, EC 2.7.8.5). Catalysed by CDP-diacylglycerol---glycerol-3-phosphate 3-phosphatidyltransferase: APT62_06530.
* Phosphatidylglycerophosphate => Phosphatidylglycerol. Phosphatidylglycerophosphate + H2O <=> Phosphatidylglycerol + Orthophosphate (R02029, EC 3.1.3.27). Catalysed by phosphatidylglycerophosphatase: APT62_06780.
* Phosphatidylglycerol => Cardiolipin. 2 Phosphatidylglycerol <=> Cardiolipin + Glycerol (R07390, EC 2.7.8.-). Catalysed by cardiolipin synthase A/B: APT62_02830.
